A KEGG organism pathway
Organism: Olsenella sp. oral taxon 807 (Prokaryotes > Bacteria > Actinomycetota > Olsenella)
The steps and any description are KEGG's general ones. This genome's genes are matched to them by orthology.

Reaction sequence 1
(1) L-Aspartate => 4-Phospho-L-aspartate. ATP + L-Aspartate <=> ADP + 4-Phospho-L-aspartate (R00480, EC 2.7.2.4). Catalysed by aspartate kinase: ADJ70_09025.
(2) 4-Phospho-L-aspartate => L-Aspartate 4-semialdehyde. L-Aspartate 4-semialdehyde + Orthophosphate + NADP+ <=> 4-Phospho-L-aspartate + NADPH + H+ (R02291, EC 1.2.1.11). Catalysed by aspartate-semialdehyde dehydrogenase: ADJ70_09030.
(3) L-Aspartate 4-semialdehyde <=> L-Homoserine. L-Homoserine + NAD+ <=> L-Aspartate 4-semialdehyde + NADH + H+ (R01773, EC 1.1.1.3). Catalysed by homoserine dehydrogenase: ADJ70_09020. Alternatively: L-Homoserine + NADP+ <=> L-Aspartate 4-semialdehyde + NADPH + H+ (R01775, EC 1.1.1.3). Catalysed by homoserine dehydrogenase: ADJ70_09020.
(4) L-Homoserine => O-Phospho-L-homoserine. ATP + L-Homoserine <=> ADP + O-Phospho-L-homoserine (R01771, EC 2.7.1.39). Catalysed by homoserine kinase: ADJ70_09010.
(5) O-Phospho-L-homoserine => L-Threonine. O-Phospho-L-homoserine + H2O <=> L-Threonine + Orthophosphate (R01466, EC 4.2.3.1). Catalysed by threonine synthase: ADJ70_09015.

Reaction sequence 2 (genes listed for only part of it)
(1) 3-Phospho-D-glycerate <=> 3-Phosphonooxypyruvate. 3-Phospho-D-glycerate + NAD+ <=> 3-Phosphonooxypyruvate + NADH + H+ (R01513, EC 1.1.1.95). Catalysed by D-3-phosphoglycerate dehydrogenase / 2-oxoglutarate reductase: ADJ70_03195.
(2) 3-Phosphonooxypyruvate <=> O-Phospho-L-serine. O-Phospho-L-serine + 2-Oxoglutarate <=> 3-Phosphonooxypyruvate + L-Glutamate (R04173, EC 2.6.1.52). Catalysed by phosphoserine aminotransferase: ADJ70_03200.
(3) O-Phospho-L-serine => L-Serine. Reaction R00582. No gene is listed for this step.

Further reactions
- Glycine <=> L-Serine. 5,10-Methylenetetrahydrofolate + Glycine + H2O <=> Tetrahydrofolate + L-Serine (R00945, EC 2.1.2.1). Catalysed by glycine hydroxymethyltransferase: glyA (ADJ70_04885).
- L-Serine => Pyruvate. L-Serine <=> Pyruvate + Ammonia (R00220, EC 4.3.1.19). Catalysed by threonine dehydratase: ADJ70_08705.
- L-Threonine => 2-Oxobutanoate. L-Threonine <=> 2-Oxobutanoate + Ammonia (R00996, EC 4.3.1.19). Catalysed by threonine dehydratase: ADJ70_08705.
- L-Serine => L-Tryptophan. L-Serine + Indoleglycerol phosphate <=> L-Tryptophan + D-Glyceraldehyde 3-phosphate + H2O (R02722, EC 4.2.1.20). Catalysed by tryptophan synthase alpha chain: ADJ70_10280; tryptophan synthase beta chain: ADJ70_10275; tryptophan synthase beta chain: ADJ70_00870.
- D-Glycerate => 2-Phospho-D-glycerate. D-Glycerate + ATP <=> 2-Phospho-D-glycerate + ADP (R08572, EC 2.7.1.165). Catalysed by glycerate 2-kinase: ADJ70_02245.
- 2-Phospho-D-glycerate <=> 3-Phospho-D-glycerate (R01518, EC 5.4.2.11). Catalysed by 2,3-bisphosphoglycerate-dependent phosphoglycerate mutase: gpmA (ADJ70_10790), gpmA (ADJ70_00140).

This pathway is Glycine, serine and threonine metabolism - Olsenella sp. oral taxon 807.
KEGG pathway olo00260
Class: Metabolism > Amino acid metabolism

Modules complete in this genome
- Threonine biosynthesis, aspartate => homoserine => threonine (M00018)
